# Cytosolic DNA-sensing pathway - Phalacrocorax aristotelis (European shag)
KEGG pathway parx04623
Organism: Phalacrocorax aristotelis (European shag) (Eukaryotes > Animals > Birds > other Neoaves)
Genes are placed on KEGG's reference pathway by orthology. The organism may not use every step.
Only part of this genome's gene assignments is listed here.
Class: Organismal Systems > Immune system

Interactions and regulation (reference wiring, genes placed by orthology)
DNASE2B indirectly inhibits DNA.
DNA indirectly activates RIGI.
RIGI activates MAVS.
MAVS indirectly activates NFKB1/142051502 [RELA].
NFKB1/142051502 [RELA] induces expression of IL6.
SAMHD1 indirectly inhibits DNA.
ADAR indirectly inhibits DNA.
RIPK1 activates IKBKG/CHUK/IKBKB by phosphorylation.
IKBKG/CHUK/IKBKB phosphorylates NFKBIB/NFKBIA.
NFKBIB/NFKBIA dissociates from NFKB1/142051502 [RELA].
NFKB1/142051502 [RELA] induces expression of 142065933 [CCL4] and 142065934 [CCL5].

Genes
DNASE2B (142059303): deoxyribonuclease II [K01158; EC 3.1.22.1]
CASP3 (142056456): caspase 3 [K02187; EC 3.4.22.56]
FADD (142057991): FAS-associated death domain protein [K02373]
NFKB1 (142056252): nuclear factor NF-kappa-B p105 subunit [K02580]
NFKBIB (142049009): NF-kappa-B inhibitor beta [K02581]
RIPK1 (142053056): receptor-interacting serine/threonine-protein kinase 1 [K02861; EC 2.7.11.1]
POLR2L (142057786): DNA-directed RNA polymerases I, II, and III subunit RPABC5 [K03007]
POLR2K (142053618): DNA-directed RNA polymerases I, II, and III subunit RPABC4 [K03009]
POLR2E (142049544): DNA-directed RNA polymerases I, II, and III subunit RPABC1 [K03013]
POLR2F (142049386): DNA-directed RNA polymerases I, II, and III subunit RPABC2 [K03014]
POLR2H (142059896): DNA-directed RNA polymerases I, II, and III subunit RPABC3 [K03016]
POLR3K (142062924): DNA-directed RNA polymerase III subunit RPC11 [K03019]
142063044: DNA-directed RNA polymerases I and III subunit RPAC2 [K03020]
POLR3B (142048496): DNA-directed RNA polymerase III subunit RPC2 [K03021; EC 2.7.7.6]
POLR3H (142049990): DNA-directed RNA polymerase III subunit RPC8 [K03022]
POLR3F (142055122): DNA-directed RNA polymerase III subunit RPC6 [K03025]
POLR1C (142055365): DNA-directed RNA polymerases I and III subunit RPAC1 [K03027]
CASP7 (142063588): caspase 7 [K04397; EC 3.4.22.60]
142068193: caspase 7 [K04397; EC 3.4.22.60]
CHUK (142064487): inhibitor of nuclear factor kappa-B kinase subunit alpha [K04467; EC 2.7.11.10]
142048066: interleukin 1 beta [K04519]
NFKBIA (142061833): NF-kappa-B inhibitor alpha [K04734]
142051502: transcription factor p65 [K04735]
IL6 (142052637): interleukin 6 [K05405]
TBK1 (142051629): TANK-binding kinase 1 [K05410; EC 2.7.11.10]
142050457: interferon-like [K05415]
IL18 (142067583): interleukin 18 [K05482]
IKBKB (142048110): inhibitor of nuclear factor kappa-B kinase subunit beta [K07209; EC 2.7.11.10]
IKBKG (142050990): inhibitor of nuclear factor kappa-B kinase subunit gamma [K07210]
MLKL (142061139): mixed lineage kinase domain-like [K08849; EC 2.7.11.1]
142065934: C-C motif chemokine 5 [K12499]
RIGI (142050579): ATP-dependent RNA helicase DDX58 [K12646; EC 5.6.2.6]
MAVS (142056787): mitochondrial antiviral-signaling protein [K12648]
142065933: C-C motif chemokine 4 homolog [K12964]
ADAR (142048192): double-stranded RNA-specific adenosine deaminase [K12968; EC 3.5.4.37]
POLR3E (142062544): DNA-directed RNA polymerase III subunit RPC5 [K14721]
G3BP1 (142061507): Ras GTPase-activating protein-binding protein 1 [K17265; EC 5.6.2.5, 5.6.2.3]
SAMHD1 (142063961): deoxynucleoside triphosphate triphosphohydrolase SAMHD1 [K22544; EC 3.1.5.-]
